GMP biosynthesis in Mycobacterium haemophilum

Class: Purine metabolism. Proteins placed by automatic annotation (unreviewed entries).

Sub-pathway: GMP from XMP (L-Gln route)
Step 1 of 1: GMP synthase (glutamine-hydrolyzing) (EC 6.3.5.2). Genes: guaA (ABH38_15340, A0A0I9V346)
  XMP + L-glutamine + ATP + H2O = GMP + L-glutamate + AMP + diphosphate + 2 H(+) [RHEA:11680]
